# Multi-process regulation > circadian clock system > morning element regulation > activation factor (LWD)

Organism: Lotus japonicus
Source: MapMan bin assignment (MapMan store resource 543)

Genes assigned to this bin (1):
- lotjagi1g1v0637200

Identifier: 27.1.5.1
Parent bin: Multi-process regulation > circadian clock system > morning element regulation
